A KEGG organism pathway
Organism: Methanonatronarchaeum sp. AMET-Sl (Prokaryotes > Archaea > Methanobacteriota > Methanonatronarchaeum)
Genes are placed on KEGG's reference pathway by orthology. The organism may not use every step.

Reactions
- Acetyl-CoA <=> Acetoacetyl-CoA. 2 Acetyl-CoA <=> CoA + Acetoacetyl-CoA (R00238, EC 2.3.1.9). Catalysed by acetyl-CoA C-acetyltransferase: QEN48_02945, QEN48_04775.
- Acetoacetyl-CoA + Acetyl-CoA => (S)-3-Hydroxy-3-methylglutaryl-CoA. (S)-3-Hydroxy-3-methylglutaryl-CoA + CoA <=> Acetyl-CoA + H2O + Acetoacetyl-CoA (R01978, EC 2.3.3.10). Catalysed by hydroxymethylglutaryl-CoA synthase: QEN48_04780.
- Pyruvate => (S)-2-Acetolactate. (S)-2-Acetolactate + CO2 <=> 2 Pyruvate (R00226, EC 2.2.1.6). Catalysed by acetolactate synthase I/II/III large subunit: ilvB (QEN48_05575); acetolactate synthase I/III small subunit: ilvN (QEN48_05570).
- Pyruvate => Acetyl-CoA. 2 Reduced ferredoxin + Acetyl-CoA + CO2 + 2 H+ <=> 2 Oxidized ferredoxin + Pyruvate + CoA (R01196, EC 1.2.7.1, 1.2.7.11). Catalysed by pyruvate ferredoxin oxidoreductase alpha subunit: porA (QEN48_04915); pyruvate ferredoxin oxidoreductase beta subunit: QEN48_04920; pyruvate ferredoxin oxidoreductase delta subunit: QEN48_04910; pyruvate ferredoxin oxidoreductase gamma subunit: QEN48_04905; 2-oxoglutarate/2-oxoacid ferredoxin oxidoreductase subunit alpha: QEN48_06335; 2-oxoglutarate/2-oxoacid ferredoxin oxidoreductase subunit beta: QEN48_06330.

Compounds on the reference map, across all species
Pyruvate; Acetyl-CoA; L-Glutamate; 2-Oxoglutarate; Succinate; Succinyl-CoA; Fumarate; Methanol; Butanoyl-CoA; Acetoacetate; Acetone; Succinate semialdehyde; Butanoic acid; Acetoacetyl-CoA; 4-Aminobutanoate; (S)-3-Hydroxy-3-methylglutaryl-CoA; (R)-Malate; Diacetyl; (R)-Acetoin; Crotonoyl-CoA; 4-Hydroxybutanoic acid; (R)-3-Hydroxybutanoate; (S)-3-Hydroxybutanoyl-CoA; Maleic acid; Butanal; (S)-Acetoin; Propan-2-ol; Vinylacetyl-CoA; Glutaconyl-1-CoA; Butanoylphosphate; 2-Hydroxyglutarate; (R,R)-Butane-2,3-diol; (S,S)-Butane-2,3-diol; 2-Hydroxyglutaryl-CoA; (R)-3-Hydroxybutanoyl-CoA; (R)-3-((R)-3-Hydroxybutanoyloxy)butanoate; (S)-2-Acetolactate; 1-Butanol; Poly-beta-hydroxybutyrate; 3-Butynoate; 3-Butyn-1-al; 3-Butyn-1-ol; 4-Hydroxybutyryl-CoA; Methyl acetate; meso-2,3-Butanediol; Propane; Butane

The pathway described above: Butanoate metabolism - Methanonatronarchaeum sp. AMET-Sl
KEGG pathway meae00650
Class: Metabolism > Carbohydrate metabolism

Related pathways
- Glycolysis / Gluconeogenesis; Citrate cycle (TCA cycle); Alanine, aspartate and glutamate metabolism; Arginine and proline metabolism; Pyruvate metabolism
